Adenosylcobalamin biosynthesis in Nitrosococcus watsonii C-113

Class: Cofactor biosynthesis. Proteins placed by automatic annotation (unreviewed entries).

Sub-pathway: adenosylcobalamin from cob(II)yrinate a,c-diamide
Step 2 of 7: corrinoid adenosyltransferase (EC 2.5.1.17). Genes: Nwat_2241 (D8K8F0)
  2 cob(II)alamin + reduced [electron-transfer flavoprotein] + 2 ATP = 2 adenosylcob(III)alamin + 2 triphosphate + oxidized [electron-transfer flavoprotein] + 3 H(+) [RHEA:28671]
  2 cob(II)yrinate a,c diamide + reduced [electron-transfer flavoprotein] + 2 ATP = 2 adenosylcob(III)yrinate a,c-diamide + 2 triphosphate + oxidized [electron-transfer flavoprotein] + 3 H(+) [RHEA:11528]

Sub-pathway: precorrin-2 from uroporphyrinogen III
Step 1 of 1: uroporphyrinogen-III C-methyltransferase (EC 2.1.1.107); precorrin-2 dehydrogenase (EC 1.3.1.76); sirohydrochlorin ferrochelatase (EC 4.99.1.4). Genes: cysG (Nwat_2245, D8K8F4)
  uroporphyrinogen III + 2 S-adenosyl-L-methionine = precorrin-2 + 2 S-adenosyl-L-homocysteine + H(+) [RHEA:32459]
  precorrin-2 + NAD(+) = sirohydrochlorin + NADH + 2 H(+) [RHEA:15613]
  siroheme + 2 H(+) = sirohydrochlorin + Fe(2+) [RHEA:24360]
